Organism: Pseudodesulfovibrio senegalensis. Proteins placed by automatic annotation (unreviewed entries).

Sub-pathway: chorismate from D-erythrose 4-phosphate and phosphoenolpyruvate
Step 3 of 7: 3-dehydroquinate dehydratase (EC 4.2.1.10). Genes: aroQ (F8A88_11560, A0A6N6N246)
  3-dehydroquinate = 3-dehydroshikimate + H2O [RHEA:21096]
Step 4 of 7: shikimate dehydrogenase (NADP(+)) (EC 1.1.1.25). Genes: aroE (F8A88_14800, A0A6N6MY18)
  shikimate + NADP(+) = 3-dehydroshikimate + NADPH + H(+) [RHEA:17737]
Step 5 of 7: shikimate kinase (EC 2.7.1.71). Genes: aroK (F8A88_00575, A0A6N6N5P5), aroL (F8A88_04440, A0A6N6N6Z0)
  shikimate + ATP = 3-phosphoshikimate + ADP + H(+) [RHEA:13121]
Step 6 of 7: 3-phosphoshikimate 1-carboxyvinyltransferase (EC 2.5.1.19). Genes: aroA (F8A88_15155, A0A6N6MYT2)
  3-phosphoshikimate + phosphoenolpyruvate = 5-O-(1-carboxyvinyl)-3-phosphoshikimate + phosphate [RHEA:21256]
Step 7 of 7: chorismate synthase (EC 4.2.3.5). Genes: aroC (F8A88_04460, A0A6N6N814)
  5-O-(1-carboxyvinyl)-3-phosphoshikimate = chorismate + phosphate [RHEA:21020]

Pathway: chorismate biosynthesis (metabolic intermediate biosynthesis) in Pseudodesulfovibrio senegalensis.
